L-cysteine biosynthesis in Desulfoprunum benzoelyticum

Class: Amino-acid biosynthesis. Proteins placed by automatic annotation (unreviewed entries).

Sub-pathway: L-cysteine from L-serine
Step 2 of 2: cysteine synthase (EC 2.5.1.47). Genes: cysS (HNQ81_000734, A0A840UUF2)
  O-acetyl-L-serine + hydrogen sulfide = L-cysteine + acetate [RHEA:14829]
